S-adenosyl-L-methionine biosynthesis in Pasteurella dagmatis ATCC 43325

Class: Amino-acid biosynthesis. Proteins placed by automatic annotation (unreviewed entries).

Sub-pathway: S-adenosyl-L-methionine from L-methionine
Step 1 of 1: methionine adenosyltransferase (EC 2.5.1.6). Genes: metK (HMPREF0621_1801, C9PS27)
  L-methionine + ATP + H2O = S-adenosyl-L-methionine + phosphate + diphosphate [RHEA:21080]
